Vancomycin resistance - Niveibacterium microcysteis
KEGG pathway niv01502
Organism: Niveibacterium microcysteis (Prokaryotes > Bacteria > Betaproteobacteria > Niveibacterium)
The steps and any description are KEGG's general ones. This genome's genes are matched to them by orthology.
Class: Human Diseases > Drug resistance: antimicrobial

Genes
JY500_16705: D-alanine--D-alanine ligase [K01921; EC 6.3.2.4]
alr (JY500_06140): alanine racemase [K01775; EC 5.1.1.1]
murF (JY500_16735): UDP-N-acetylmuramoyl-tripeptide--D-alanyl-D-alanine ligase [K01929; EC 6.3.2.10]
JY500_16730: phospho-N-acetylmuramoyl-pentapeptide-transferase [K01000; EC 2.7.8.13]
murG (JY500_16715): undecaprenyldiphospho-muramoylpentapeptide beta-N-acetylglucosaminyltransferase [K02563; EC 2.4.1.227]
